L-methionine biosynthesis via de novo pathway in Corynebacterium pseudogenitalium ATCC 33035

Class: Amino-acid biosynthesis. Proteins placed by automatic annotation (unreviewed entries).

Sub-pathway: L-homoserine from L-aspartate
Step 1 of 3: aspartate kinase (EC 2.7.2.4). Genes: HMPREF0305_11841 (E2S5V0)
  L-aspartate + ATP = 4-phospho-L-aspartate + ADP [RHEA:23776]
Step 2 of 3: aspartate-semialdehyde dehydrogenase (EC 1.2.1.11). Genes: asd (HMPREF0305_11840, E2S5U9)
  L-aspartate 4-semialdehyde + phosphate + NADP(+) = 4-phospho-L-aspartate + NADPH + H(+) [RHEA:24284]
Step 3 of 3: homoserine dehydrogenase (EC 1.1.1.3). Genes: HMPREF0305_11392 (E2S4E0)
  L-homoserine + NAD(+) = L-aspartate 4-semialdehyde + NADH + H(+) [RHEA:15757]
  L-homoserine + NADP(+) = L-aspartate 4-semialdehyde + NADPH + H(+) [RHEA:15761]

Sub-pathway: O-acetyl-L-homoserine from L-homoserine
Step 1 of 1: homoserine O-acetyltransferase (EC 2.3.1.31). Genes: metX (HMPREF0305_10730, E2S2K7)
  L-homoserine + acetyl-CoA = O-acetyl-L-homoserine + CoA [RHEA:13701]

Not placed at a step:
Other members. Genes: HMPREF0305_10066 (E2S0L4)
